Organism: Gordonia effusa NBRC 100432. Proteins placed by automatic annotation (unreviewed entries).

Member: tRNA (guanine(46)-N(7))-methyltransferase (EC 2.1.1.33). Genes: trmB (GOEFS_018_00390, H0QW05)
  guanosine(46) in tRNA + S-adenosyl-L-methionine = N(7)-methylguanosine(46) in tRNA + S-adenosyl-L-homocysteine [RHEA:42708]

Pathway: N(7)-methylguanine-tRNA biosynthesis (trna modification) in Gordonia effusa NBRC 100432.
